Calvin-Benson-Bassham cycle

Organism: Volvox carteri
Source: VcarteriCyc enzyme list, placed on PMN pathways by enzyme name (computationally predicted pathway/genome database)

Reactions in order:
1. glycerone phosphate + D-glyceraldehyde 3-phosphate <=> β-D-fructofuranose 1,6-bisphosphate (EC 4.1.2.13; F16ALDOLASE-RXN)
   enzyme: fructose-bisphosphate aldolase, encoded by Vocar.0024s0211, Vocar.0008s0418, Vocar.0033s0026, Vocar.0130s0004
   follows step 9
2. β-D-fructofuranose 1,6-bisphosphate + H2O => β-D-fructofuranose 6-phosphate + phosphate (EC 3.1.3.11; F16BDEPHOS-RXN; location: periplasm (sensu Gram-negative Bacteria), cytosol)
   enzyme: fructose-1,6-bisphosphatase, encoded by Vocar.0005s0037, Vocar.0016s0204
3. β-D-fructofuranose 6-phosphate + D-glyceraldehyde 3-phosphate <=> D-erythrose 4-phosphate + D-xylulose 5-phosphate (EC 2.2.1.1; 2TRANSKETO-RXN)
   enzyme: transketolase, encoded by Vocar.0004s0460
4. D-xylulose 5-phosphate <=> D-ribulose 5-phosphate (EC 5.1.3.1; RIBULP3EPIM-RXN)
   enzyme: ribulose-phosphate 3-epimerase, encoded by Vocar.0033s0013, Vocar.0016s0191
   follows step 12
5. D-ribulose 5-phosphate + ATP => H+ + D-ribulose-1,5-bisphosphate + ADP (EC 2.7.1.19; PHOSPHORIBULOKINASE-RXN)
   enzyme: phosphoribulokinase, encoded by Vocar.0007s0361
   follows step 13
6. D-ribulose-1,5-bisphosphate + CO2 + H2O => 2 3-phospho-D-glycerate + 2 H+ (EC 4.1.1.39; RIBULOSE-BISPHOSPHATE-CARBOXYLASE-RXN)
   enzyme: ribulose bisphosphate carboxylase, encoded by Vocar.0033s0069, Vocar.0033s0067, Vocar.0033s0065, Vocar.0033s0066, Vocar.0033s0072, Vocar.0033s0068, Vocar.0033s0070
7. 3-phospho-D-glycerate + ATP <=> 3-phospho-D-glyceroyl phosphate + ADP (EC 2.7.2.3; PHOSGLYPHOS-RXN)
   enzyme: phosphoglycerate kinase, encoded by Vocar.0030s0188, Vocar.0017s0058
8. 3-phospho-D-glyceroyl phosphate + NADPH + H+ => D-glyceraldehyde 3-phosphate + phosphate + NADP+ (EC 1.2.1.13; 1.2.1.13-RXN)
   enzyme: glyceraldehyde-3-phosphate dehydrogenase, encoded by Vocar.0031s0009, Vocar.0013s0021, Vocar.0017s0057
9. D-glyceraldehyde 3-phosphate <=> glycerone phosphate (EC 5.3.1.1; TRIOSEPISOMERIZATION-RXN)
   enzyme: triose-phosphate isomerase, encoded by Vocar.0001s0851
10. D-sedoheptulose 1,7-bisphosphate <=> glycerone phosphate + D-erythrose 4-phosphate (EC 4.1.2.13; SEDOBISALDOL-RXN)
   no enzyme is linked to this step in the database
11. H2O + D-sedoheptulose 1,7-bisphosphate => D-sedoheptulose 7-phosphate + phosphate (EC 3.1.3.37; SEDOHEPTULOSE-BISPHOSPHATASE-RXN)
   enzyme: sedoheptulose bisphosphatase, encoded by Vocar.0015s0215, Vocar.0026s0102
12. D-sedoheptulose 7-phosphate + D-glyceraldehyde 3-phosphate <=> D-ribose 5-phosphate + D-xylulose 5-phosphate (EC 2.2.1.1; 1TRANSKETO-RXN)
   enzyme: transketolase, encoded by Vocar.0004s0460
13. D-ribose 5-phosphate <=> D-ribulose 5-phosphate (EC 5.3.1.6; RIB5PISOM-RXN)
   enzyme: ribose-5-phosphate isomerase, encoded by Vocar.0003s0081, Vocar.0011s0167

Genes (27): Vocar.0024s0211, Vocar.0008s0418, Vocar.0033s0026, Vocar.0130s0004, Vocar.0005s0037, Vocar.0016s0204, Vocar.0004s0460, Vocar.0033s0013, Vocar.0016s0191, Vocar.0007s0361, Vocar.0033s0069, Vocar.0033s0067, Vocar.0033s0065, Vocar.0033s0066, Vocar.0033s0072, Vocar.0033s0068, Vocar.0033s0070, Vocar.0030s0188, Vocar.0017s0058, Vocar.0031s0009, Vocar.0013s0021, Vocar.0017s0057, Vocar.0001s0851, Vocar.0015s0215, Vocar.0026s0102, Vocar.0003s0081, Vocar.0011s0167

Identifier: CALVIN-PWY
Synonyms: photosynthetic dark reactions; photosynthetic CO2 fixation; reductive pentose phosphate pathway; Calvin cycle; photosynthesis - dark reaction; carbon fixation; Calvin-Benson cycle
Pathway class: Autotrophic CO2 Fixation; Sugar Biosynthesis
Part of: oxygenic photosynthesis
Evidence in the reference record: computational

Summary (from the reference record of this pathway):
General Information: Rubisco (ribulose bisphosphate carboxylase/oxygenase) is a bifunctional enzyme that catalyzes both the carboxylation and oxygenation of D-ribulose-1,5-bisphosphate (RuBP). The carboxylation process is generally known as CO2 fixation (this pathway) whereas the oxygenation process is known as photorespiration (photorespiration). This pathway is the only pathway in plants that can catalyze the net fixation of CO2. Indeed, globally through the action of the metabolic process, three molecules CO2 are combined along with one Pi into a three-carbon sugar phosphate (D-glyceraldehyde 3-phosphate and glycerone phosphate, which interconvert and are also known as triose-P). This cycle occurs in the stroma of the chloroplasts. It is composed of 13 reactions catalyzed by 11 enzymes. The pathway has three distinct phases: (i) one of the major steps of the pathway is the carboxylation of RuBP by Rubisco into two molecules of 3-phospho-D-glycerate; (ii) the reduction of 3-phospho-D-glycerate into triose-P; and (iii) the regeneration of the primary acceptor RuBP. As a result, it takes three turns of the cycle to generate one net molecule of triose-P. This triose-P can have several fates: it can be used (i) to generate more RuBP (five turns of the cycle will generate an additional RuBP molecule if triose-P is reinvested); (ii) to produce starch in the chloroplast (see starch biosynthesis); (iii) to produce sucrose (see PWYQT-4428); or (iv) to be converted into 3-phospho-D-glycerate, thereby generating ATP and reductant [NAD(P)H] (Note: the latter two conversions occur in the cytosol and require triose-P to be exported from the chloroplast via the phosphate translocator in exchange from Pi from the cytosol). The Calvin cycle has many regulatory points of control, some of which are reviewed in. Three factors will be noted here that determine the rate of cycling of the pathway: (i) the rate of utilization of triose-P for the synthesis of carbohydrates and other compounds, (ii) light by way of the electron transport at the level of the redox regulation by the thioredoxin system, the modulation of enzymatic activity by NADPH and ATP, and changes in stromal pH and Mg2+; and (iii) the regulation of Rubisco by CO2 (of which the regulation by CPDQT-10 is an element; see CA1P biosynthesis).
